# Viral life cycle - HIV-1 - Streptomyces deccanensis
KEGG pathway sdec03250
Organism: Streptomyces deccanensis (Prokaryotes > Bacteria > Actinomycetota > Streptomyces)
Projected from a reference pathway through KEGG orthologs, so not all of it need apply to this organism.
Class: Genetic Information Processing > Information processing in viruses

## Genes
  L3078_23085: peptidylprolyl isomerase [K03767; EC 5.2.1.8]
